# Cell cycle organisation > cell cycle control > cyclin-dependent regulation > cyclin activities > cyclin (CYL1)

Organism: Spirodela polyrhiza
Source: MapMan bin assignment (PLAZA 5.0)

Genes assigned to this bin (1):
- Spipo6G0006200

Identifier: 13.1.1.1.10
Parent bin: Cell cycle organisation > cell cycle control > cyclin-dependent regulation > cyclin activities
